Tricarboxylic acid cycle in Pseudosulfitobacter pseudonitzschiae

Class: Carbohydrate metabolism. Proteins placed by automatic annotation (unreviewed entries).

Sub-pathway: isocitrate from oxaloacetate
Step 1 of 2: citrate synthase (unknown stereospecificity) (EC 2.3.3.16); citrate (Si)-synthase (EC 2.3.3.1). Genes: gltA (SUH3_02680, A0A073J7H5), aarA (SULPSESMR1_01786, A0A221K0S8)
  oxaloacetate + acetyl-CoA + H2O = citrate + CoA + H(+) [RHEA:16845]
Step 2 of 2: aconitate hydratase (EC 4.2.1.3); 2-methylisocitrate dehydratase (EC 4.2.1.99). Genes: SUH3_19065 (A0A073J0W6), acnA (SULPSESMR1_01049, A0A221JYP6)
  citrate = D-threo-isocitrate [RHEA:10336]
  (2S,3R)-3-hydroxybutane-1,2,3-tricarboxylate = 2-methyl-cis-aconitate + H2O [RHEA:17941]

Sub-pathway: succinate from succinyl-CoA (ligase route)
Step 1 of 1: succinate--CoA ligase (ADP-forming) (EC 6.2.1.5); succinate--CoA ligase (GDP-forming) (EC 6.2.1.4). Genes: sucD (SUH3_17535, A0A073J290), sucD (SULPSESMR1_00387, A0A221JWV4)
  succinate + ATP + CoA = succinyl-CoA + ADP + phosphate [RHEA:17661]
  GTP + succinate + CoA = succinyl-CoA + GDP + phosphate [RHEA:22120]
Step 1 of 1: succinate--CoA ligase (ADP-forming) (EC 6.2.1.5); succinate--CoA ligase (GDP-forming) (EC 6.2.1.4); malate--CoA ligase (EC 6.2.1.9). Genes: sucC (SUH3_17555, A0A073J0F9), sucC (SULPSESMR1_00389, A0A221JWW8)
  succinate + ATP + CoA = succinyl-CoA + ADP + phosphate [RHEA:17661]
  GTP + succinate + CoA = succinyl-CoA + GDP + phosphate [RHEA:22120]
  (S)-malate + ATP + CoA = (S)-malyl-CoA + ADP + phosphate [RHEA:26193]

Sub-pathway: fumarate from succinate (eukaryal route)
Step 1 of 1: succinate dehydrogenase (EC 1.3.5.1). Genes: SUH3_17610 (A0A073J2A1), SUH3_17625 (A0A073JEE2), sdhA (SULPSESMR1_00400, A0A221JWW7), sdhB (SULPSESMR1_00403, A0A221JWY2)
  a quinone + succinate = fumarate + a quinol [RHEA:40523]

Sub-pathway: (S)-malate from fumarate
Step 1 of 1: fumarate hydratase (EC 4.2.1.2). Genes: fumC (SUH3_01255, A0A073J7G1), fumC (SULPSESMR1_01429, A0A221K078)
  (S)-malate = fumarate + H2O [RHEA:12460]

Not placed at a step:
Other members. Genes: SUH3_17605 (A0A073J0G9), SUH3_06825 (A0A073J9G4), SULPSESMR1_00399 (A0A221JWX8), citA (SULPSESMR1_04147, A0A221K8N6)
